Organism: Homo sapiens

Components:
GCA (Grancalcin, UniProt P28676)
SRI (Sorcin, UniProt P30626)

hu.MAP: huMAP3_15187.1
Evidence: machine learning method evidence used in automatic assertion (ECO:0008004)

Complex: Predicted complex GCA-SRI
Complex Portal accession: CPX-18674